Organism: Salvia hispanica

Inferred computationally, by protein orthology, from the curated rice pathway; names of forms and residue numbers follow that pathway's proteins.

Steps in order:

Step 1. Ent-kaurene oxidase
ent-kaur-16-ene + O2 + NADPH + H+ -> H2O + NADP+ + ent-kaur-16-en-19-ol
Takes place in: cytosol
Where:
  ent-kaur-16-ene = ent-kaurene
Leads to: step 2

Step 2. ent-kaur-16-en-19-ol+NADPH+H++O2->ent-kaur-16-en-19-al+NADP++H2O
ent-kaur-16-en-19-ol + NADPH + H+ + O2 -> ent-kaur-16-en-19-al + NADP+ + H2O
Takes place in: cytosol
Leads to: step 3

Step 3. ent-kaur-16-en-19-al+NADPH+H++O2->ent-kaurenoate+NADP++H2O
ent-kaur-16-en-19-al + NADPH + H+ + O2 -> ent-kaurenoate + NADP+ + H2O
Takes place in: cytosol
Enzyme or catalyst: Ent-kaurene oxidase [endoplasmic reticulum membrane], ent-kaurene oxidase activity (EC 1.14.14.86)
Where:
  ent-kaurenoate = ent-kaur-16-en-19-oic acid
  Ent-kaurene oxidase = any of Homologues of ent-kaurene oxidase
  Homologues of ent-kaurene oxidase = any of g30177, g22107
Leads to: step 4

Step 4. Ent-kaurenoic acid oxidase
ent-kaurenoate + O2 + NADPH + H+ -> ent-7-alpha-hydroxykaurenoate + H2O + NADP+
Takes place in: cytosol
Enzyme or catalyst: Homologues of Ent-kaurenoic acid oxidase (LOC_OS06G02019.1), ent-kaurenoic acid monooxygenase activity (EC 1.14.14.107)
Where:
  ent-7-alpha-hydroxykaurenoate = ent-7alpha-hydroxykaur-16-en-19-oic acid
  Homologues of Ent-kaurenoic acid oxidase (LOC_OS06G02019.1) = any of g5065, g33766
Leads to: step 5

Step 5. ent-7-alpha-hydroxykaurenoate+NADPH+H++O2->GA12-aldehyde+NADP++H2O
ent-7-alpha-hydroxykaurenoate + NADPH + H+ + O2 -> GA12-aldehyde + NADP+ + H2O
Takes place in: cytosol
Enzyme or catalyst: Homologues of Ent-kaurenoic acid oxidase (LOC_OS06G02019.1), obsolete ent-7-alpha-hydroxykaurenoate oxidase activity
Where:
  GA12-aldehyde = gibberellin A12 aldehyde
Leads to: step 6

Step 6. GA12-aldehyde+NADPH+O2->GA12+NADP++H2O
GA12-aldehyde + NADPH + H+ + O2 -> GA12 + NADP+ + H2O
Takes place in: cytosol
Enzyme or catalyst: Homologues of Ent-kaurenoic acid oxidase (LOC_OS06G02019.1), obsolete gibberellin 12-aldehyde oxidase activity
Where:
  GA12 = gibberellin A12

Members (4): g22107, g30177, g33766, g5065

These steps make up the pathway: GA12 biosynthesis
Plant Reactome R-SHI-1119557; GO: gibberellin 12 biosynthetic process (GO:0033470)

Part of: Hormone signaling, transport, and metabolism